FMN biosynthesis in Melioribacter roseus P3M-2

Class: Cofactor biosynthesis. Proteins placed by automatic annotation (unreviewed entries).

Sub-pathway: FMN from riboflavin (ATP route)
Step 1 of 1: riboflavin kinase (EC 2.7.1.26); FAD synthase (EC 2.7.7.2). Genes: MROS_1721 (I6Z720)
  riboflavin + ATP = FMN + ADP + H(+) [RHEA:14357]
  FMN + ATP + H(+) = FAD + diphosphate [RHEA:17237]
